Protein lipoylation via endogenous pathway in Methylotenera versatilis 301

Class: Protein modification. Proteins placed by automatic annotation (unreviewed entries).

Sub-pathway: protein N(6)-(lipoyl)lysine from octanoyl-[acyl-carrier-protein]
Step 1 of 2: lipoyl(octanoyl) transferase (EC 2.3.1.181). Genes: lipB (M301_2610, D7DNG6)
  octanoyl-[ACP] + L-lysyl-[protein] = N(6)-octanoyl-L-lysyl-[protein] + holo-[ACP] + H(+) [RHEA:17665]
Step 2 of 2: lipoyl synthase (EC 2.8.1.8). Genes: lipA (M301_2611, D7DNG7)
  [[Fe-S] cluster scaffold protein carrying a second [4Fe-4S](2+) cluster] + N(6)-octanoyl-L-lysyl-[protein] + 2 oxidized [2Fe-2S]-[ferredoxin] + 2 S-adenosyl-L-methionine + 4 H(+) = [[Fe-S] cluster scaffold protein] + N(6)-[(R)-dihydrolipoyl]-L-lysyl-[protein] + 4 Fe(3+) + 2 hydrogen sulfide + 2 5'-deoxyadenosine + 2 L-methionine + 2 reduced [2Fe-2S]-[ferredoxin] [RHEA:16585]
